L-threonine degradation via oxydo-reductase pathway in Streptomyces mexicanus

Class: Amino-acid degradation. Proteins placed by automatic annotation (unreviewed entries).

Sub-pathway: glycine from L-threonine
Step 1 of 2: L-threonine 3-dehydrogenase (EC 1.1.1.103). Genes: tdh (H1R13_11100, A0A7X1HYT2)
  L-threonine + NAD(+) = (2S)-2-amino-3-oxobutanoate + NADH + H(+) [RHEA:13161]
Step 2 of 2: glycine C-acetyltransferase (EC 2.3.1.29). Genes: kbl (H1R13_11105, A0A7X1HYH9)
  glycine + acetyl-CoA = (2S)-2-amino-3-oxobutanoate + CoA [RHEA:20736]
